Target: Abcd2
Organism: Mus musculus (translated from human by orthology)
Evidence: text mining, prediction, high-throughput screens or automatic expansion of pathway diagrams; not curated as such by hand
Identifier: Q61285
Protein name: ATP-binding cassette sub-family D member 2

Text-mined or predicted regulation:
Nr0b1 (Nuclear receptor subfamily 0 group B member 1) induces transcription of Abcd2 [ExTRI; PMID 10504404]
Nr1h3 (Oxysterols receptor LXR-alpha) represses transcription of Abcd2 [ExTRI, GEREDB; PMID 16249184]
Srebf1 (Sterol regulatory element-binding protein 1) induces transcription of Abcd2 [GEREDB; PMID 18834645]
Thra (Thyroid hormone receptor alpha) induces transcription of Abcd2 [GEREDB; PMID 18834645]
Transcription factors without a cited paper, each regulates transcription of Abcd2: Ctcf, Fos, Foxa1, Spi1 [PAZAR, DoRothEA confidence D]; Ebf1, Ep300 [ENCODE-distal]; Mef2a, Mef2c [ENCODE-proximal]